A KEGG organism pathway
Organism: Zea mays (maize) (Eukaryotes > Plants > Monocots > Grass family)
Projected from a reference pathway through KEGG orthologs, so not all of it need apply to this organism.

[Reactions]
- Indoleglycerol phosphate => Indole. Indoleglycerol phosphate <=> Indole + D-Glyceraldehyde 3-phosphate (R02340, EC 4.1.2.8). Catalysed by indole-3-glycerol-phosphate lyase: 100273163, 103644182, 542117.
- Indole => Indolin-2-one. Indole + [Reduced NADPH---hemoprotein reductase] + Oxygen <=> Indolin-2-one + [Oxidized NADPH---hemoprotein reductase] + H2O (R07403, EC 1.14.14.153). Catalysed by indole-2-monooxygenase: 100192631.
- Indolin-2-one => 3-Hydroxyindolin-2-one. Indolin-2-one + [Reduced NADPH---hemoprotein reductase] + Oxygen <=> 3-Hydroxyindolin-2-one + [Oxidized NADPH---hemoprotein reductase] + H2O (R07421, EC 1.14.14.157). Catalysed by indolin-2-one monooxygenase: 103652724.
- 3-Hydroxyindolin-2-one => HBOA. 3-Hydroxyindolin-2-one + [Reduced NADPH---hemoprotein reductase] + Oxygen <=> HBOA + [Oxidized NADPH---hemoprotein reductase] + H2O (R07422, EC 1.14.14.109). Catalysed by 3-hydroxyindolin-2-one monooxygenase: 100382554.
- HBOA => DIBOA. HBOA + [Reduced NADPH---hemoprotein reductase] + Oxygen <=> DIBOA + [Oxidized NADPH---hemoprotein reductase] + H2O (R07423, EC 1.14.14.110). Catalysed by 2-hydroxy-1,4-benzoxazin-3-one monooxygenase: 103652726.
- DIBOA => DIBOA-glucoside. UDP-glucose + DIBOA <=> UDP + DIBOA-glucoside (R07426, EC 2.4.1.202). Catalysed by UDP-glucosyltransferase BX8/BX9: 100274317, 100277344, 103632152, 109943562.
- DIBOA-glucoside => TRIBOA-glucoside. DIBOA-glucoside + 2-Oxoglutarate + Oxygen <=> TRIBOA-glucoside + Succinate + CO2 (R08972, EC 1.14.11.59). Catalysed by 2,4-dihydroxy-1,4-benzoxazin-3-one-glucoside dioxygenase: 541977.
- TRIBOA-glucoside => DIMBOA-glucoside. S-Adenosyl-L-methionine + TRIBOA-glucoside <=> S-Adenosyl-L-homocysteine + DIMBOA-glucoside (R08973, EC 2.1.1.241). Catalysed by 2,4,7-trihydroxy-1,4-benzoxazin-3-one-glucoside 7-O-methyltransferase: 100147731.

[Other genes on the map]
- 100194073
- 100283506
- 103647206

[Compounds on the reference map, across all species]
Indole; Indoleglycerol phosphate; DIMBOA-glucoside; 3-Hydroxyindolin-2-one; Indolin-2-one; HBOA; DIBOA; DIBOA-glucoside; TRIBOA-glucoside

This pathway is Benzoxazinoid biosynthesis - Zea mays (maize).
KEGG pathway zma00402
Class: Metabolism > Biosynthesis of other secondary metabolites

Benzoxazinoids (hydroxamic acids) are plant secondary metabolites that serve as important factors for host resistance against microbial pathogens and insects and for allelopathic effects. They are found in grass family and some eudicot families. The predominant benzoxazinoids are DIBOA and its 7-methoxy derivative DIMBOA, which are stored as glucosides in vacuoles. In maize, benzoxazinoid biosynthesis branches off from tryptophan biosynthesis at indole-3-glycerol phosphate, which is converted to indole by indole-3-glycerol phosphate lyase, BX1. Subsequently four cytochrome P450 monooxygenases (BX2-BX5) catalyze the introduction of four oxygen atoms into the indole moiety, yielding DIBOA. After glucosylation by UDP-glucosyltransferase (BX8/BX9), the glucoside is further modified by hydroxylation and O-methylation at C-7 to form DIMBOA-glucoside.

[Related pathways]
- Phenylalanine, tyrosine and tryptophan biosynthesis

[References]
- Frey M et al. An herbivore elicitor activates the gene for indole emission in maize. Proc Natl Acad Sci U S A 97:14801-6 (2000) doi:10.1073/pnas.260499897
- Gierl A and Frey M. Evolution of benzoxazinone biosynthesis and indole production in maize. Planta 213:493-8 (2001) doi:10.1007/s004250100594
- Nomura T et al. Three genomes differentially contribute to the biosynthesis of benzoxazinones in hexaploid wheat. Proc Natl Acad Sci U S A 102:16490-5 (2005) doi:10.1073/pnas.0505156102
- Frey M et al. Analysis of a chemical plant defense mechanism in grasses. Science 277:696-9 (1997) PMID:9235894
- Frey M et al. A 2-oxoglutarate-dependent dioxygenase is integrated in DIMBOA-biosynthesis. Phytochemistry 62:371-6 (2003) doi:10.1016/S0031-9422(02)00556-3
- von Rad U et al. Two glucosyltransferases are involved in detoxification of benzoxazinoids in maize. Plant J 28:633-42 (2001) doi:10.1046/j.1365-313x.2001.01161.x
- Bailey BA and Larson RL. Hydroxamic Acid glucosyltransferases from maize seedlings. Plant Physiol 90:1071-6 (1989) doi:10.1104/pp.90.3.1071
- Jonczyk R et al. Elucidation of the final reactions of DIMBOA-glucoside biosynthesis in maize: characterization of Bx6 and Bx7. Plant Physiol 146:1053-63 (2008) doi:10.1104/pp.107.111237
- Frey M et al. Benzoxazinoid biosynthesis, a model for evolution of secondary metabolic pathways in plants. Phytochemistry 70:1645-51 (2009) doi:10.1016/j.phytochem.2009.05.012
